EMBL GEMs Jonesia quinghaiensis DSM 15701, a genome-scale metabolic model of Jonesia quinghaiensis DSM 15701: subsystems with one or two reactions
The model file names no subsystems; reactions are grouped by the subsystem or pathway that their identifiers have in BiGG, VMH, KEGG or MetaCyc, so a group may be only a fragment of its pathway.

1. 3-oxoadipate CoA-transferase, EC 2.8.3.6
   Succinyl-CoA + 3-Oxoadipate -> 3-Oxoadipyl-CoA + Succinate  (cytosol)
Subsystem: Aromatic Compounds Degradation, B Ketoadipate pathway

1. 3-oxoadipyl-CoA thiolase, EC 2.3.1.174
   CoA + 3-Oxoadipyl-CoA -> Acetyl-CoA + Succinyl-CoA  (cytosol)
   Genes: WP_029069766.1
Subsystem: Benzoate degradation

1. Phosphoacetylglucosamine mutase, EC 5.4.2.3
   N-Acetyl-D-glucosamine 6-phosphate <-> N-Acetyl-D-glucosamine 1-phosphate  (cytosol)
   Genes: WP_029068920.1
Subsystem: Aminosugars metabolism

1. Acyl-CoA dehydrogenase (butanoyl-CoA), EC 1.3.99.2
   Crotonoyl-CoA + H+ + NADH -> Butanoyl-CoA + NAD+  (cytosol)
   Genes: WP_029068519.1
2. Fatty acid  CoA ligase  tetradecanoate
   ATP + CoA + Tetradecanoate (n-C14:0) -> AMP + Diphosphate + Tetradecanoyl-CoA (n-C14:0CoA)  (cytosol)
   Genes: WP_084618470.1
Subsystem: Fatty Acid Degradation

1. Acetyl-CoA synthase (propionate), EC 6.2.1.17
   ATP + CoA + Propionate (n-C3:0) -> AMP + Propanoyl-CoA + Diphosphate  (cytosol)
   Genes: WP_051197034.1
Subsystem: Propanoate metabolism

1. Adenylate kinase (d form)
   DAMP + DATP <-> 2 DADP  (cytosol)
   Genes: WP_029068933.1
2. Sulfate adenylyltransferase, EC 2.7.7.4
   ATP + H+ + Sulfate -> Adenosine 5'-phosphosulfate + Diphosphate  (cytosol)
   Genes: WP_029068889.1 and WP_029068890.1
Subsystem: Nucleotides

1. Phosphoribosylaminoimidazole carboxylase, EC 4.1.1.21
   5-amino-1-(5-phospho-D-ribosyl)imidazole + CO2 <-> 5-amino-1-(5-phospho-D-ribosyl)imidazole-4-carboxylate + H+  (cytosol)
   Genes: (WP_029068391.1 and WP_029068392.1) or (WP_029068391.1 and WP_029068398.1)
Subsystem: IMP Biosynthesis

1. Aldehyde dehydrogenase (indole-3-acetaldehyde, NAD), EC 1.2.1.3
   H2O + NAD+ + Indole 3 acetaldehyde -> 2 H+ + NADH + Indole 3 acetate  (cytosol)
   Genes: WP_029068306.1
2. Tryptophan transaminase, EC 2.6.1.27
   2-Oxoglutarate + L-Tryptophan <-> L-Glutamate + Indolepyruvate  (cytosol)
   Genes: WP_029068029.1 or WP_029068338.1 or WP_029069259.1
Subsystem: Tryptophan metabolism

1. Methylglyoxal synthase, EC 4.2.3.3
   Dihydroxyacetone phosphate -> Methylglyoxal + Phosphate  (cytosol)
   Genes: WP_029067758.1 (can also be spontaneous)
2. Aldose reductase (methylglyoxal), EC 1.1.1.-
   H+ + Methylglyoxal + NADPH -> Acetol + NADP+  (cytosol)
   Genes: WP_029069063.1
Subsystem: Methylglyoxal Metabolism

1. S-adenosylmethione:2-demthylmenaquinone methyltransferase (menaquinone 8)
   2-Demethylmenaquinone 8 + S-Adenosyl-L-methionine + H+ -> S-Adenosyl-L-homocysteine + Menaquinol 8  (cytosol)
   Genes: WP_029068996.1
Subsystem: Ubiquinone Biosynthesis

1. Amylose hydrolysis by alpha-1,4-amylase
   199 H2O + Amylose (n=300 repeat units, alpha-1,4-glc) -> 100 D-Glucose + 100 Maltose  (extracellular space)
   Genes: WP_084618101.1
Subsystem: Starch metabolism

1. Beta-glucosidase, EC 3.2.1.74
   H2O + Cellobiose -> 2 D-Glucose  (cytosol)
   Genes: WP_029068223.1 or WP_035834073.1
2. Alpha glucosidase, EC 3.2.1.20
   H2O + Maltose -> 2 D-Glucose  (cytosol)
   Genes: WP_029069195.1
Subsystem: Starch and sucrose metabolism

1. R R  butanediol dehydrogenase, EC 1.1.1.4
   NAD+ + R R 2 3 Butanediol <-> H+ + NADH + R Acetoin  (cytosol)
   Genes: WP_029068601.1
2. HCO3 equilibration reaction, EC 4.2.1.1
   CO2 + H2O <-> H+ + Bicarbonate  (cytosol)
   Genes: WP_029068578.1 (can also be spontaneous)
Subsystem: Butanoate metabolism

1. L-cysteine, EC 4.2.1.22
   Hydrogen sulfide + L-Serine -> L-Cysteine + H2O  (cytosol)
   Genes: WP_029068040.1
Subsystem: Glycine, serine and threonine metabolism

1. Menaquinol oxidase  71 protons
   2 H+ [cytosol] + 0.5 O2 [cytosol] + Menaquinol 7 [cytosol] -> H2O [cytosol] + 2 H+ [extracellular space] + Menaquinone 7 [cytosol]
2. NADH dehydrogenase  Menaquinone 7  no proton
   H+ + NADH + Menaquinone 7 -> NAD+ + Menaquinol 7  (cytosol)
   Genes: WP_029068348.1
Subsystem: Membrane bioenergetics

1. Dihydroneopterin aldolase
   Dihydroneopterin -> Glycolaldehyde + 2 Amino 4 hydroxy 6 hydroxymethyl 7 8 dihydropteridine  (cytosol)
2. PABB, EC 2.6.1.85
   Chorismate + Ammonium -> 4-amino-4-deoxychorismate + H2O  (cytosol)
   Genes: WP_029069762.1
Subsystem: Folate biosynthesis

1. DHORD3, EC 1.3.3.1
   (S)-Dihydroorotate + Menaquinone 6 <-> Orotate + Menaquinol 6  (cytosol)
   Genes: WP_029069822.1
Subsystem: UTP/CTP de novo Synthesis

1. GTP cyclohydrolase II
   GTP + 3 H2O -> Formate + 2 H+ + Diphosphate + 2 5 Diamino 6 hydroxy 4 5 phosphoribosylamino pyrimidine  (cytosol)
   Genes: WP_029068532.1
2. Diaminohydroxyphosphoribosylaminopyrimidine deaminase
   H+ + H2O + 2 5 Diamino 6 hydroxy 4 5 phosphoribosylamino pyrimidine -> 5-Amino-6-(5'-phosphoribosylamino)uracil + Ammonium  (cytosol)
   Genes: WP_051196610.1
Subsystem: Riboflavin metabolism

1. Endoglucanase (beta-1,4 glc) (extracellular)
   124 H2O + Celluose (n=500 repeating units, beta-1,4 glc) -> 125 Cellulose (n=4 repeating units)  (extracellular space)
   Genes: WP_029068570.1
Subsystem: Cellulose Metabolism

1. Fatty acid biosynthesis (n-C12:0)
   Decanoyl-ACP (n-C10:0ACP) + 3 H+ + Malonyl-[acyl-carrier protein] + 2 NADPH -> Acyl carrier protein + CO2 + Dodecanoyl-ACP (n-C12:0ACP) + H2O + 2 NADP+  (cytosol)
Subsystem: Fatty acid synthesis

1. Galactose 1 phosphate uridylyltransferase, EC 2.7.7.64
   Alpha-D-Galactose 1-phosphate + H+ + UTP <-> Diphosphate + UDPgalactose  (cytosol)
   Genes: WP_035834318.1
2. Raffinose galactohydrolase, EC 3.2.1.22
   H2O + Raffinose -> D-Galactose + Sucrose  (cytosol)
   Genes: WP_029068096.1
Subsystem: Galactose metabolism

1. Glycerate kinase, EC 2.7.1.31
   ATP + (R)-Glycerate -> 3-Phospho-D-glycerate + ADP + H+  (cytosol)
   Genes: WP_029069817.1
Subsystem: Glyoxylate Metabolism

1. Glycogen hydrolysis by samylases
   1124 H2O + Glycogen (n=1500 repeat units) (glc alpha 1,4/6 glc) -> 750 D-Glucose + 375 Maltose  (extracellular space)
   Genes: WP_084618101.1
Subsystem: Glycogen Metabolism

1. Glycolate oxidase, EC 1.1.3.15
   Glycolate + O2 -> Glyoxylate + Hydrogen peroxide  (cytosol)
   Genes: WP_029068176.1
Subsystem: Glyoxylate and dicarboxylate metabolism

1. HSDx, EC 1.1.1.3
   L-Homoserine + NAD+ <-> L-Aspartate 4-semialdehyde + H+ + NADH  (cytosol)
   Genes: WP_029068465.1
Subsystem: Glycine, serine, alanine, and threonine metabolism

1. Inositol 2-dehydrogenase, EC 1.1.1.18
   Myo-Inositol + NAD+ -> H+ + NADH + 2-Inosose  (cytosol)
   Genes: WP_051197142.1
Subsystem: Central Metabolism

1. Potassium transport out via proton antiport
   Potassium [cytosol] + H+ [extracellular space] -> H+ [cytosol] + Potassium [extracellular space]
   Genes: WP_029068140.1 or WP_029068141.1 or WP_029068142.1
2. Nitrite transport, extracellular
   Nitrite [cytosol] -> Nitrite [extracellular space]
   Genes: WP_029069438.1
Subsystem: Channel-type facilitator

1. Laminaribiase
   H2O + Laminaribiose -> 2 D-Glucose  (cytosol)
   Genes: WP_029068223.1 or WP_035834073.1
Subsystem: Laminarine Metabolism

1. Myo Inositol 1 phosphate synthase, EC 5.5.1.4
   D-Glucose 6-phosphate -> 1D-myo-Inositol 1-phosphate  (cytosol)
   Genes: WP_029068052.1
Subsystem: Inositol phosphate metabolism

1. MSHAMID
   H2O + Bimane conjugated mycothiol (mtb) -> 1D-myo-inositol 2-deoxy-D-glucopyranoside + Acetyl-cystine-bimane  (cytosol)
   Genes: WP_029068367.1
2. Mycothiol synthase
   Acetyl-CoA + Cys-1D-myo-inositol 2-deoxy-D-glucopyranoside -> CoA + Mycothiol (reduced)  (cytosol)
   Genes: WP_029069392.1
Subsystem: Sulfur metabolism

1. NAD:FAD oxidoreductase
   FADH2 + 2 NAD+ + Ferredoxin (reduced form 4:2) <-> FAD + 2 NADH + Ferredoxin (oxidized form 4:2)  (cytosol)
   Genes: WP_029068517.1 and WP_029068518.1
Subsystem: Energy Metabolism

1. Nicotinate-mononucleotide adenylyltransferase, EC 6.3.5.1
   ATP + Deamino-NAD+ + L-Glutamine + H2O -> AMP + L-Glutamate + H+ + NAD+ + Diphosphate  (cytosol)
   Genes: WP_029069149.1
Subsystem: NAD Metabolism

1. NAPRTase, EC 2.4.2.11
   H+ + Nicotinate + 5-Phospho-alpha-D-ribose 1-diphosphate -> Nicotinate D-ribonucleotide + Diphosphate  (cytosol)
   Genes: WP_029068693.1
Subsystem: Nicotinate and nicotinamide metabolism

1. Nucleoside diphosphate kinase  ATPIDP, EC 2.7.4.6
   ATP + IDP -> ADP + ITP  (cytosol)
   Genes: WP_029068761.1
Subsystem: Purine metabolism

1. Nucleoside-triphosphatase (ATP), EC 3.6.4.9
   ATP + H2O -> ADP + H+ + Phosphate  (cytosol)
   Genes: WP_029068444.1 or WP_029069519.1 or WP_035834346.1
2. ATP maintenance requirement, EC 3.6.1.15, 3.6.1.3, 3.6.1.5
   ATP + H2O -> ADP + H+ + Phosphate  (cytosol)
   Genes: none (spontaneous)
Subsystem: Biomass and maintenance functions

1. Pyruvate dehydrogenase (lipoamide), EC 1.2.4.1
   H+ + Pyruvate + Lipoamide -> CO2 + S-Acetyldihydrolipoamide  (cytosol)
   Genes: WP_029068110.1 and WP_029068111.1
2. Pyruvate dehydrogenase (dihydrolipoamide) reversible, EC 2.3.1.12
   CoA + S-Acetyldihydrolipoamide <-> Acetyl-CoA + Dihydrolipoamide  (cytosol)
   Genes: WP_029068112.1
Subsystem: Gluconeogenesis

1. Polyphosphate kinase
   ATP + Diphosphate -> ADP + Inorganic triphosphate  (cytosol)
   Genes: WP_029069393.1
Subsystem: Respiration

1. 4'-Phosphopantothenate:L-cysteine ligase, EC 6.3.2.5
   D-4'-Phosphopantothenate + ATP + L-Cysteine -> N-((R)-4-Phosphopantothenoyl)-L-cysteine + AMP + H+ + Diphosphate  (cytosol)
   Genes: WP_029069704.1
Subsystem: CoA Biosynthesis

1. Raffinose hydrolase, EC 3.2.1.26
   H2O + Raffinose -> D-Fructose + Melibiose  (periplasm)
Subsystem: Alternate Carbon source

1. D sorbitol dehydrogenase  D fructose producing, EC 1.1.1.15
   NAD+ + D-Sorbitol -> D-Fructose + H+ + NADH  (cytosol)
Subsystem: Fructose and mannose metabolism

1. D sorbitol transport in via proton symport
   H+ [extracellular space] + D-Sorbitol [extracellular space] -> H+ [cytosol] + D-Sorbitol [cytosol]
   Genes: WP_029069321.1
Subsystem: Secondary transporters

1. SHCHCS
   Isochorismate + Succinic semialdehyde -> 2-Succinyl-6-hydroxy-2,4-cyclohexadiene-1-carboxylate + Pyruvate  (cytosol)
   Genes: WP_051196790.1
2. SHCHF2
   Fe2+ + Sirohydrochlorin 2 -> 2 H+ + Siroheme  (cytosol)
   Genes: WP_051196866.1
Subsystem: Cofactor Metabolism

1. Succinyl-coA reductase (NADPH), EC 1.2.1.76
   H+ + NADPH + Succinyl-CoA <-> CoA + NADP+ + Succinic semialdehyde  (cytosol)
   Genes: WP_051196689.1
Subsystem: Oxidoreduction of electron transfer metabolites

1. Sulfite reductase  NADPH2, EC 1.8.1.2
   4 H+ + 3 NADPH + Sulfite -> 3 H2O + Hydrogen sulfide + 3 NADP+  (cytosol)
Subsystem: Phosphate and sulfur

1. Hydrogen peroxide reductase (thioredoxin), EC 1.11.1.16
   Hydrogen peroxide + Reduced thioredoxin -> 2 H2O + Oxidized thioredoxin  (cytosol)
   Genes: WP_035832788.1 or (WP_029067901.1 and WP_029068704.1) or (WP_029068030.1 and WP_029068704.1) or (WP_029068702.1 and WP_029068704.1)
Subsystem: Cofactor and Prosthetic Group Metabolism

1. Thiaminase, EC 3.5.99.2
   H2O + Thiamin -> 4-Amino-5-hydroxymethyl-2-methylpyrimidine + 4-Methyl-5-(2-hydroxyethyl)-thiazole + H+  (cytosol)
Subsystem: Thiamine metabolism